A KEGG organism pathway
Organism: Methylocapsa sp. D3K7 (Prokaryotes > Bacteria > Alphaproteobacteria > Methylocapsa)
Genes are placed on KEGG's reference pathway by orthology. The organism may not use every step.

[Reaction sequence 1]
Step 1: Phosphoenolpyruvate + D-Erythrose 4-phosphate => 2-Dehydro-3-deoxy-D-arabino-heptonate 7-phosphate. Phosphoenolpyruvate + D-Erythrose 4-phosphate + H2O <=> 2-Dehydro-3-deoxy-D-arabino-heptonate 7-phosphate + Orthophosphate (R01826, EC 2.5.1.54). Catalysed by 3-deoxy-7-phosphoheptulonate synthase: QEV83_18570.
Step 2: 2-Dehydro-3-deoxy-D-arabino-heptonate 7-phosphate => 3-Dehydroquinate. 2-Dehydro-3-deoxy-D-arabino-heptonate 7-phosphate <=> 3-Dehydroquinate + Orthophosphate (R03083, EC 4.2.3.4). Catalysed by shikimate kinase / 3-dehydroquinate synthase: aroB (QEV83_15130).
Step 3: 3-Dehydroquinate <=> 3-Dehydroshikimate. 3-Dehydroquinate <=> 3-Dehydroshikimate + H2O (R03084, EC 4.2.1.10). Catalysed by 3-dehydroquinate dehydratase II: aroQ (QEV83_19340).
Step 4: 3-Dehydroshikimate <=> Shikimate. Shikimate + NADP+ <=> 3-Dehydroshikimate + NADPH + H+ (R02413, EC 1.1.1.25). Catalysed by shikimate dehydrogenase: QEV83_12170.
Step 5: Shikimate => Shikimate 3-phosphate. ATP + Shikimate <=> ADP + Shikimate 3-phosphate (R02412, EC 2.7.1.71). Catalysed by shikimate kinase / 3-dehydroquinate synthase: aroB.
Step 6: Shikimate 3-phosphate <=> 5-O-(1-Carboxyvinyl)-3-phosphoshikimate. Phosphoenolpyruvate + Shikimate 3-phosphate <=> Orthophosphate + 5-O-(1-Carboxyvinyl)-3-phosphoshikimate (R03460, EC 2.5.1.19). Catalysed by 3-phosphoshikimate 1-carboxyvinyltransferase: aroA (QEV83_02835).
Step 7: 5-O-(1-Carboxyvinyl)-3-phosphoshikimate => Chorismate. 5-O-(1-Carboxyvinyl)-3-phosphoshikimate <=> Chorismate + Orthophosphate (R01714, EC 4.2.3.5). Catalysed by chorismate synthase: aroC (QEV83_14650).

[Reaction sequence 2]
Step 1: Chorismate => Anthranilate. Chorismate + Ammonia <=> Anthranilate + Pyruvate + H2O (R00985, EC 4.1.3.27). Catalysed by anthranilate synthase component I: trpE (QEV83_14090); anthranilate synthase component II: QEV83_14120. Alternatively: Chorismate + L-Glutamine <=> Anthranilate + Pyruvate + L-Glutamate (R00986, EC 4.1.3.27). Catalysed by anthranilate synthase component I: trpE; anthranilate synthase component II: QEV83_14120.
Step 2: Anthranilate <=> N-(5-Phospho-D-ribosyl)anthranilate. N-(5-Phospho-D-ribosyl)anthranilate + Diphosphate <=> Anthranilate + 5-Phospho-alpha-D-ribose 1-diphosphate (R01073, EC 2.4.2.18). Catalysed by anthranilate phosphoribosyltransferase: trpD (QEV83_14125).
Step 3: N-(5-Phospho-D-ribosyl)anthranilate <=> 1-(2-Carboxyphenylamino)-1-deoxy-D-ribulose 5-phosphate (R03509, EC 5.3.1.24). Catalysed by phosphoribosylanthranilate isomerase: QEV83_05240.
Step 4: 1-(2-Carboxyphenylamino)-1-deoxy-D-ribulose 5-phosphate <=> Indoleglycerol phosphate. 1-(2-Carboxyphenylamino)-1-deoxy-D-ribulose 5-phosphate <=> Indoleglycerol phosphate + CO2 + H2O (R03508, EC 4.1.1.48). Catalysed by indole-3-glycerol phosphate synthase: QEV83_13240, trpC (QEV83_14130).
Step 5: Indoleglycerol phosphate <=> L-Tryptophan. L-Serine + Indoleglycerol phosphate <=> L-Tryptophan + D-Glyceraldehyde 3-phosphate + H2O (R02722, EC 4.2.1.20). Catalysed by tryptophan synthase alpha chain: trpA (QEV83_16770); tryptophan synthase beta chain: trpB (QEV83_05235).

[Further reactions]
* Prephenate => Phenylpyruvate. Prephenate <=> Phenylpyruvate + H2O + CO2 (R01373, EC 4.2.1.51). Catalysed by prephenate dehydratase: QEV83_09595.
* Phenylpyruvate <=> L-Phenylalanine. L-Phenylalanine + 2-Oxoglutarate <=> Phenylpyruvate + L-Glutamate (R00694, EC 2.6.1.1, 2.6.1.9). Catalysed by aspartate aminotransferase: QEV83_05580; histidinol-phosphate aminotransferase: QEV83_06255.
* Prephenate <=> 3-(4-Hydroxyphenyl)pyruvate. Prephenate + NAD+ <=> 3-(4-Hydroxyphenyl)pyruvate + CO2 + NADH + H+ (R01728, EC 1.3.1.12). Catalysed by cyclohexadieny/prephenate dehydrogenase: QEV83_06260.
* 3-(4-Hydroxyphenyl)pyruvate <=> L-Tyrosine. L-Tyrosine + 2-Oxoglutarate <=> 3-(4-Hydroxyphenyl)pyruvate + L-Glutamate (R00734, EC 2.6.1.1, 2.6.1.9). Catalysed by aspartate aminotransferase: QEV83_05580; histidinol-phosphate aminotransferase: QEV83_06255.
* L-Arogenate => L-Tyrosine. L-Arogenate + NAD+ <=> L-Tyrosine + CO2 + NADH + H+ (R00732, EC 1.3.1.43). Catalysed by cyclohexadieny/prephenate dehydrogenase: QEV83_06260.
* L-Arogenate => L-Phenylalanine. L-Arogenate <=> L-Phenylalanine + H2O + CO2 (R00691, EC 4.2.1.51). Catalysed by prephenate dehydratase: QEV83_09595.
* Indoleglycerol phosphate <=> Indole. Indoleglycerol phosphate <=> Indole + D-Glyceraldehyde 3-phosphate (R02340, EC 4.2.1.20). Catalysed by tryptophan synthase alpha chain: trpA; tryptophan synthase beta chain: trpB.
* Indole => L-Tryptophan. L-Serine + Indole <=> L-Tryptophan + H2O (R00674, EC 4.2.1.20). Catalysed by tryptophan synthase alpha chain: trpA; tryptophan synthase beta chain: trpB.
* L-Phenylalanine => L-Tyrosine. Tetrahydrobiopterin + L-Phenylalanine + Oxygen <=> Dihydrobiopterin + L-Tyrosine + H2O (R01795, EC 1.14.16.1). Catalysed by phenylalanine-4-hydroxylase: phhA (QEV83_14160).

The pathway described above: Phenylalanine, tyrosine and tryptophan biosynthesis - Methylocapsa sp. D3K7
KEGG pathway medk00400
Class: Metabolism > Amino acid metabolism

[Modules complete in this genome]
* Shikimate pathway, phosphoenolpyruvate + erythrose-4P => chorismate (M00022)
* Tryptophan biosynthesis, chorismate => tryptophan (M00023)
